Organism: Brettanomyces nanus. Proteins placed by automatic annotation (unreviewed entries).

Member: glycine hydroxymethyltransferase (EC 2.1.2.1). Genes: SHM2 (FOA43_000594, A0A875RZ06), SHM1 (FOA43_003298, A0A875S7J9)
  (6R)-5,10-methylene-5,6,7,8-tetrahydrofolate + glycine + H2O = (6S)-5,6,7,8-tetrahydrofolate + L-serine [RHEA:15481]
Member: methylenetetrahydrofolate dehydrogenase (NADP(+)) (EC 1.5.1.5); methenyltetrahydrofolate cyclohydrolase (EC 3.5.4.9); formate--tetrahydrofolate ligase (EC 6.3.4.3). Genes: MIS1 (FOA43_002991, A0A875S983)
  (6R)-5,10-methylene-5,6,7,8-tetrahydrofolate + NADP(+) = (6R)-5,10-methenyltetrahydrofolate + NADPH [RHEA:22812]
  (6R)-5,10-methenyltetrahydrofolate + H2O = (6R)-10-formyltetrahydrofolate + H(+) [RHEA:23700]
  (6S)-5,6,7,8-tetrahydrofolate + formate + ATP = (6R)-10-formyltetrahydrofolate + ADP + phosphate [RHEA:20221]
Other members. Genes: ADE3 (FOA43_000962, A0A875RNG7), FOA43_000536 (A0A875S009), FOA43_004528 (A0A875SER0)

Pathway: tetrahydrofolate interconversion (one-carbon metabolism) in Brettanomyces nanus.
